Organism: Bipolaris oryzae ATCC 44560. Proteins placed by automatic annotation (unreviewed entries).

Sub-pathway: L-threonine from L-aspartate
Step 2 of 5: aspartate-semialdehyde dehydrogenase (EC 1.2.1.11). Genes: COCMIDRAFT_88453 (W6ZDM2)
  L-aspartate 4-semialdehyde + phosphate + NADP(+) = 4-phospho-L-aspartate + NADPH + H(+) [RHEA:24284]
Step 3 of 5: homoserine dehydrogenase (EC 1.1.1.3). Genes: COCMIDRAFT_24948 (W6ZBL5)
  L-homoserine + NADP(+) = L-aspartate 4-semialdehyde + NADPH + H(+) [RHEA:15761]
Step 4 of 5: homoserine kinase (EC 2.7.1.39). Genes: COCMIDRAFT_81074 (W6ZLI9)
  L-homoserine + ATP = O-phospho-L-homoserine + ADP + H(+) [RHEA:13985]
Step 5 of 5: threonine synthase (EC 4.2.3.1). Genes: COCMIDRAFT_29800 (W6ZCE3)
  O-phospho-L-homoserine + H2O = L-threonine + phosphate [RHEA:10840]

Pathway: L-threonine biosynthesis (amino-acid biosynthesis) in Bipolaris oryzae ATCC 44560.
